EXPA11
Organism: Arabidopsis thaliana
Protein name: Expansin-A11

Receptors in cell-cell communication lists:
FSD1 (Superoxide dismutase [Fe] 1, chloroplastic): listed by PlantPhoneDB; from STRING